N(7)-methylguanine-tRNA biosynthesis in Xylanibacillus composti

Class: tRNA modification. Proteins placed by automatic annotation (unreviewed entries).

Member: tRNA (guanine(46)-N(7))-methyltransferase (EC 2.1.1.33). Genes: trmB (XYCOK13_30670, A0A8J4H3E4)
  guanosine(46) in tRNA + S-adenosyl-L-methionine = N(7)-methylguanosine(46) in tRNA + S-adenosyl-L-homocysteine [RHEA:42708]
